Pathway: Mycolic acid biosynthesis - Trabulsiella odontotermitis
KEGG pathway toe00074
Organism: Trabulsiella odontotermitis (Prokaryotes > Bacteria > Enterobacteria > Trabulsiella)
The steps and any description are KEGG's general ones. This genome's genes are matched to them by orthology.
Class: Metabolism > Lipid metabolism

[Reactions]
* Malonyl-CoA + Acyl-carrier protein => Malonyl-[acyl-carrier protein]. Malonyl-CoA + Acyl-carrier protein <=> CoA + Malonyl-[acyl-carrier protein] (R01626, EC 2.3.1.39). Catalysed by [acyl-carrier-protein] S-malonyltransferase: fabD (QMG90_09675).
* Apo-[acyl-carrier protein] => Acyl-carrier protein. CoA + Apo-[acyl-carrier protein] <=> Adenosine 3',5'-bisphosphate + Acyl-carrier protein (R01625, EC 2.7.8.7). Catalysed by holo-[acyl-carrier protein] synthase: acpS (QMG90_06415); enterobactin synthetase component D / holo-[acyl-carrier protein] synthase: entD (QMG90_15335).
